# Carbohydrate metabolism > nucleotide sugar biosynthesis > UDP-L-arabinose biosynthesis > UDP-D-xylose 4-epimerase

Organism: Triticum dicoccoides
Source: MapMan bin assignment (PLAZA 5.0)

Genes assigned to this bin (6):
- LOC119302230 (probable UDP-arabinose 4-epimerase 1)
- LOC119311049 (probable UDP-arabinose 4-epimerase 1)
- LOC119329079 (probable UDP-arabinose 4-epimerase 3)
- LOC119336809 (probable UDP-arabinose 4-epimerase 3)
- LOC119356479 (probable UDP-arabinose 4-epimerase 2)
- TRIDC2BG070250

Identifier: 3.13.7.1
Parent bin: Carbohydrate metabolism > nucleotide sugar biosynthesis > UDP-L-arabinose biosynthesis
